UMP biosynthesis via salvage pathway in Pseudoxanthomonas dokdonensis

Class: Pyrimidine metabolism. Proteins placed by automatic annotation (unreviewed entries).

Sub-pathway: UMP from uracil
Step 1 of 1: uracil phosphoribosyltransferase (EC 2.4.2.9). Genes: upp (ABB29_11745, A0A0R0CRM6)
  UMP + diphosphate = 5-phospho-alpha-D-ribose 1-diphosphate + uracil [RHEA:13017]
